Organism: Knoellia subterranea KCTC 19937. Proteins placed by automatic annotation (unreviewed entries).

Sub-pathway: L-glutamate 5-semialdehyde from L-glutamate
Step 1 of 2: glutamate 5-kinase (EC 2.7.2.11). Genes: proB (N803_06120, A0A0A0JHB7)
  L-glutamate + ATP = L-glutamyl 5-phosphate + ADP [RHEA:14877]
Step 2 of 2: glutamate-5-semialdehyde dehydrogenase (EC 1.2.1.41). Genes: proA (N803_06095, A0A0A0JHB2)
  L-glutamate 5-semialdehyde + phosphate + NADP(+) = L-glutamyl 5-phosphate + NADPH + H(+) [RHEA:19541]

Sub-pathway: L-proline from L-glutamate 5-semialdehyde
Step 1 of 1: pyrroline-5-carboxylate reductase (EC 1.5.1.2). Genes: proC (N803_10410, A0A0A0JQ52)
  L-proline + NAD(+) = (S)-1-pyrroline-5-carboxylate + NADH + 2 H(+) [RHEA:14105]
  L-proline + NADP(+) = (S)-1-pyrroline-5-carboxylate + NADPH + 2 H(+) [RHEA:14109]

Not placed at a step:
Other members. Genes: N803_05825 (A0A0A0JKZ9)

Pathway: L-proline biosynthesis (amino-acid biosynthesis) in Knoellia subterranea KCTC 19937.
